Betaine biosynthesis via choline pathway in Celeribacter marinus

Class: Amine and polyamine biosynthesis. Proteins placed by automatic annotation (unreviewed entries).

Sub-pathway: betaine aldehyde from choline (cytochrome c reductase route)
Step 1 of 1: choline dehydrogenase (EC 1.1.99.1). Genes: IMCC12053_329 (A0A0P0A8K2)
  choline + A = betaine aldehyde + AH2 [RHEA:17433]

Not placed at a step:
Other members. Genes: betI (IMCC12053_327, A0A0N7HI55)
